# Lipid metabolism > lipid degradation > triacylglycerol lipase activities

Organism: Prasinoderma coloniale
Source: MapMan bin assignment (PLAZA 5.0)

Lipid metabolism > lipid degradation > triacylglycerol lipase activities > diacyl-/triacylglycerol lipase activities (4):
PRCOL_00002816, PRCOL_00003693, PRCOL_00003791, PRCOL_00005484

Identifier: 5.7.1
Parent bin: Lipid metabolism > lipid degradation
Child terms with annotated genes: Lipid metabolism > lipid degradation > triacylglycerol lipase activities > diacyl-/triacylglycerol lipase activities (4)
